Organism: Setaria italica
Source: MapMan bin assignment (PLAZA 5.0)

Genes assigned to this bin (1):
- Seita.1G013300

MapMan bin: Photosynthesis > photophosphorylation > linear electron flow > ferredoxin-NADP reductase (FNR) activity > FNR membrane-tethering > FNR-recruitment protein (TROL)
Identifier: 1.1.5.2.2.1
Parent bin: Photosynthesis > photophosphorylation > linear electron flow > ferredoxin-NADP reductase (FNR) activity > FNR membrane-tethering
